L-tyrosine biosynthesis in Huiozyma naganishii CBS 8797

Class: Amino-acid biosynthesis. Proteins placed by automatic annotation (unreviewed entries).

Sub-pathway: (4-hydroxyphenyl)pyruvate from prephenate (NADP(+) route)
Step 1 of 1: prephenate dehydrogenase (NADP(+)) (EC 1.3.1.13). Genes: KNAG0A03820 (KNAG_0A03820, J7RTK0)
  prephenate + NADP(+) = 3-(4-hydroxyphenyl)pyruvate + CO2 + NADPH [RHEA:21640]
